Molybdopterin biosynthesis in Hyphomonas johnsonii MHS-2

Class: Cofactor biosynthesis. Proteins placed by automatic annotation (unreviewed entries).

Member: molybdopterin synthase (EC 2.8.1.12). Genes: HJO_05915 (A0A059FSB4)
  2 [molybdopterin-synthase sulfur-carrier protein]-C-terminal-Gly-aminoethanethioate + cyclic pyranopterin phosphate + H2O = molybdopterin + 2 [molybdopterin-synthase sulfur-carrier protein]-C-terminal Gly-Gly + 2 H(+) [RHEA:26333]
Member: molybdopterin molybdotransferase (EC 2.10.1.1). Genes: HJO_05930 (A0A059FS74)
  adenylyl-molybdopterin + molybdate = Mo-molybdopterin + AMP + H(+) [RHEA:35047]
Member: GTP 3',8-cyclase (EC 4.1.99.22). Genes: moaA (HJO_05905, A0A059FS68)
  GTP + AH2 + S-adenosyl-L-methionine = (8S)-3',8-cyclo-7,8-dihydroguanosine 5'-triphosphate + 5'-deoxyadenosine + L-methionine + A + H(+) [RHEA:49576]
Member: cyclic pyranopterin monophosphate synthase (EC 4.6.1.17). Genes: moaC (HJO_05925, A0A059FRS2)
  (8S)-3',8-cyclo-7,8-dihydroguanosine 5'-triphosphate = cyclic pyranopterin phosphate + diphosphate [RHEA:49580]
Other members. Genes: HJO_05920 (A0A059FRS6)
